Organism: Serendipita vermifera MAFF 305830. Proteins placed by automatic annotation (unreviewed entries).

Other members. Genes: M408DRAFT_328845 (A0A0C3BC23)

Pathway: protein lipoylation via exogenous pathway (protein modification) in Serendipita vermifera MAFF 305830.
